Phytoene biosynthesis in Micromonospora avicenniae

Class: Carotenoid biosynthesis. Proteins placed by automatic annotation (unreviewed entries).

Other members. Genes: SAMN05444858_103293 (A0A1N6UBL1), SAMN05444858_111121 (A0A1N7BPD7)
